Streptomycin biosynthesis - Aeromonas rivipollensis
KEGG pathway arv00521
Organism: Aeromonas rivipollensis (Prokaryotes > Bacteria > other Gammaproteobacteria > Aeromonas)
Derived from the reference map by orthology, which does not show that the pathway is active here.
Class: Metabolism > Biosynthesis of other secondary metabolites

[dTDP-L-Rha biosynthesis, Glc-1P => dTDP-L-Rha (module M00793, complete in this genome)]
1. D-Glucose 1-phosphate => dTDP-glucose. dTTP + D-Glucose 1-phosphate <=> Diphosphate + dTDP-glucose (R02328, EC 2.7.7.24). Catalysed by glucose-1-phosphate thymidylyltransferase: C7N77_17390.
2. dTDP-glucose => dTDP-4-oxo-6-deoxy-D-glucose. dTDP-glucose <=> dTDP-4-oxo-6-deoxy-D-glucose + H2O (R06513, EC 4.2.1.46). Catalysed by dTDP-glucose 4,6-dehydratase: rfbB (C7N77_17380).
3. dTDP-4-oxo-6-deoxy-D-glucose <=> dTDP-4-dehydro-beta-L-rhamnose (R06514, EC 5.1.3.13). Catalysed by dTDP-4-dehydrorhamnose 3,5-epimerase: rfbC (C7N77_17395).
4. dTDP-4-dehydro-beta-L-rhamnose => dTDP-L-rhamnose. dTDP-L-rhamnose + NADP+ <=> dTDP-4-dehydro-beta-L-rhamnose + NADPH + H+ (R02777, EC 1.1.1.133). Catalysed by dTDP-4-dehydrorhamnose reductase: C7N77_17385.

[Further reactions]
- D-Glucose 1-phosphate <=> D-Glucose 6-phosphate (R08639, EC 5.4.2.2). Catalysed by phosphoglucomutase: C7N77_18145.
- 1D-myo-Inositol 3-phosphate => myo-Inositol. 1D-myo-Inositol 3-phosphate + H2O <=> myo-Inositol + Orthophosphate (R01187, EC 3.1.3.25). Catalysed by myo-inositol-1(or 4)-monophosphatase: C7N77_12450, C7N77_17330.
- D-Glucose => D-Glucose 6-phosphate. ATP + D-Glucose <=> ADP + D-Glucose 6-phosphate (R00299, EC 2.7.1.2). Catalysed by glucokinase: C7N77_10980.

[Modules complete in this genome]
- dTDP-L-Rha biosynthesis, Glc-1P => dTDP-L-Rha (M00793)
